A KEGG organism pathway
Organism: Pollutimonas thiosulfatoxidans (Prokaryotes > Bacteria > Betaproteobacteria > Pollutimonas)
Projected from a reference pathway through KEGG orthologs, so not all of it need apply to this organism.
Only part of this genome's gene assignments is listed here.

Reaction sequence 1 (genes listed for only part of it)
1. Glycerone phosphate <=> D-Glyceraldehyde 3-phosphate. Reaction R01015.
2. D-Glyceraldehyde 3-phosphate <=> 3-Phospho-D-glyceroyl phosphate. D-Glyceraldehyde 3-phosphate + Orthophosphate + NAD+ <=> 3-Phospho-D-glyceroyl phosphate + NADH + H+ (R01061, EC 1.2.1.12). Catalysed by glyceraldehyde 3-phosphate dehydrogenase (phosphorylating): gap (CKA81_00965).
3. 3-Phospho-D-glyceroyl phosphate <=> 3-Phospho-D-glycerate. ATP + 3-Phospho-D-glycerate <=> ADP + 3-Phospho-D-glyceroyl phosphate (R01512, EC 2.7.2.3). Catalysed by phosphoglycerate kinase: pgk (CKA81_00970).
4. 3-Phospho-D-glycerate <=> 2-Phospho-D-glycerate. 2-Phospho-D-glycerate <=> 3-Phospho-D-glycerate (R01518, EC 5.4.2.11). Catalysed by 2,3-bisphosphoglycerate-dependent phosphoglycerate mutase: gpmA (CKA81_15860).
5. 2-Phospho-D-glycerate <=> Phosphoenolpyruvate. Reaction R00658.
6. Phosphoenolpyruvate => Pyruvate. ATP + Pyruvate <=> ADP + Phosphoenolpyruvate (R00200, EC 2.7.1.40). Catalysed by pyruvate kinase: pyk (CKA81_07625).

Reaction sequence 2
1. Pyruvate + Thiamin diphosphate => 2-(alpha-Hydroxyethyl)thiamine diphosphate. Pyruvate + Thiamin diphosphate <=> 2-(alpha-Hydroxyethyl)thiamine diphosphate + CO2 (R00014, EC 1.2.4.1). Catalysed by pyruvate dehydrogenase E1 component: aceE (CKA81_06160).
2. 2-(alpha-Hydroxyethyl)thiamine diphosphate + Enzyme N6-(lipoyl)lysine <=> [Dihydrolipoyllysine-residue acetyltransferase] S-acetyldihydrolipoyllysine + Thiamin diphosphate (R03270, EC 1.2.4.1). Catalysed by pyruvate dehydrogenase E1 component: aceE.
3. [Dihydrolipoyllysine-residue acetyltransferase] S-acetyldihydrolipoyllysine <=> Acetyl-CoA + Enzyme N6-(dihydrolipoyl)lysine. Acetyl-CoA + Enzyme N6-(dihydrolipoyl)lysine <=> CoA + [Dihydrolipoyllysine-residue acetyltransferase] S-acetyldihydrolipoyllysine (R02569, EC 2.3.1.12). Catalysed by pyruvate dehydrogenase E2 component (dihydrolipoyllysine-residue acetyltransferase): aceF (CKA81_06155).
- Alternative to steps 1-3: Pyruvate => Acetyl-CoA. Pyruvate + CoA + NAD+ <=> Acetyl-CoA + CO2 + NADH + H+ (R00209, EC 1.2.1.104). Catalysed by pyruvate dehydrogenase E1 component: aceE; dihydrolipoyl dehydrogenase: lpdA (CKA81_04315), lpdA (CKA81_06150), CKA81_06195, lpdA (CKA81_08095), CKA81_08790; pyruvate dehydrogenase E2 component (dihydrolipoyllysine-residue acetyltransferase): aceF.
4. Enzyme N6-(dihydrolipoyl)lysine <=> Enzyme N6-(lipoyl)lysine. Enzyme N6-(dihydrolipoyl)lysine + NAD+ <=> Enzyme N6-(lipoyl)lysine + NADH + H+ (R07618, EC 1.8.1.4). Catalysed by dihydrolipoyl dehydrogenase: lpdA, CKA81_06195, CKA81_08790.

Further reactions
- alpha-D-Glucose 6-phosphate <=> D-Fructose 6-phosphate (R13199, EC 5.3.1.9). Catalysed by glucose-6-phosphate isomerase: CKA81_13445.
- D-Fructose 1,6-bisphosphate => D-Fructose 6-phosphate. D-Fructose 1,6-bisphosphate + H2O <=> D-Fructose 6-phosphate + Orthophosphate (R00762, EC 3.1.3.11). Catalysed by fructose-1,6-bisphosphatase I: CKA81_07565.
- alpha-D-Glucose 6-phosphate <=> beta-D-Glucose 6-phosphate (R02739, EC 5.3.1.9). Catalysed by glucose-6-phosphate isomerase: CKA81_13445.
- alpha-D-Glucose 6-phosphate <=> beta-D-Fructose 6-phosphate (R02740, EC 5.3.1.9). Catalysed by glucose-6-phosphate isomerase: CKA81_13445.
- Pyruvate <=> Phosphoenolpyruvate. ATP + Pyruvate + H2O <=> AMP + Phosphoenolpyruvate + Orthophosphate (R00199, EC 2.7.9.2). Catalysed by pyruvate, water dikinase: CKA81_06025.
- Acetyl-CoA => Acetate. ATP + Acetate + CoA <=> ADP + Acetyl-CoA + Orthophosphate (R00229, EC 6.2.1.13). Catalysed by acetate---CoA ligase (ADP-forming): CKA81_01575.
- Acetate => Acetyl-CoA. ATP + Acetate + CoA <=> AMP + Diphosphate + Acetyl-CoA (R00235, EC 6.2.1.1). Catalysed by acetyl-CoA synthetase: acs (CKA81_02480), CKA81_02560, CKA81_09245, acs (CKA81_09265).
- Acetaldehyde <=> Acetate. Acetaldehyde + NAD+ + H2O <=> Acetate + NADH + H+ (R00710, EC 1.2.1.3). Catalysed by aldehyde dehydrogenase (NAD+): CKA81_00975.
- Acetaldehyde <=> Acetate. Acetaldehyde + NADP+ + H2O <=> Acetate + NADPH + H+ (R00711, EC 1.2.1.-). Catalysed by aldehyde dehydrogenase: CKA81_06705.
- Ethanol <=> Acetaldehyde. Ethanol + NAD+ <=> Acetaldehyde + NADH + H+ (R00754, EC 1.1.1.1). Catalysed by alcohol dehydrogenase, propanol-preferring: CKA81_01400.

This pathway is Glycolysis / Gluconeogenesis - Pollutimonas thiosulfatoxidans.
KEGG pathway pus00010
Class: Metabolism > Carbohydrate metabolism

Glycolysis is the process of converting glucose into pyruvate and generating small amounts of ATP (energy) and NADH (reducing power). It is a central pathway that produces important precursor metabolites: six-carbon compounds of glucose-6P and fructose-6P and three-carbon compounds of glycerone-P, glyceraldehyde-3P, glycerate-3P, phosphoenolpyruvate, and pyruvate. Acetyl-CoA, another important precursor metabolite, is produced by oxidative decarboxylation of pyruvate. When the enzyme genes of this pathway are examined in completely sequenced genomes, the reaction steps of three-carbon compounds from glycerone-P to pyruvate form a conserved core module, which is found in almost all organisms and which sometimes contains operon structures in bacterial genomes. Gluconeogenesis is a synthesis pathway of glucose from noncarbohydrate precursors. It is essentially a reversal of glycolysis with minor variations of alternative paths.

Modules complete in this genome
- Glycolysis, core module involving three-carbon compounds (M00002)
- Gluconeogenesis, oxaloacetate => fructose-6P (M00003)
- Pyruvate oxidation, pyruvate => acetyl-CoA (M00307)
